Organism: Plenodomus lingam JN3. Proteins placed by automatic annotation (unreviewed entries).

Sub-pathway: (R)-mevalonate from acetyl-CoA
Step 3 of 3: hydroxymethylglutaryl-CoA reductase (NADPH) (EC 1.1.1.34). Genes: LEMA_P069570.1 (E4ZJ18)
  (R)-mevalonate + 2 NADP(+) + CoA = (3S)-3-hydroxy-3-methylglutaryl-CoA + 2 NADPH + 2 H(+) [RHEA:15989]

Pathway: (R)-mevalonate biosynthesis (metabolic intermediate biosynthesis) in Plenodomus lingam JN3.
